Type III secretion system in Glaciihabitans INWT7

Genome GCF_014217685.1 (Actinomycetota); 3 of 37 orthologous groups present.

- SctL, Flagellar biosynthesis/Type III secretion system stator protein FliH/YscL/OrgB/HrpE, SctL family (COG1317): F1C58_RS15735 (WP_185201972.1, 201 aa)
- SctN, Flagellar biosynthesis/Type III secretion system ATPase FliI/YscN/InvC/EscN, SctN family (COG1157): F1C58_RS15730 (WP_185201971.1, 447 aa)
- SctQ, Flagellar biosynthesis/Type III secretion system protein FliN/YscQ/SpaO/HrcQ, SctQ family (COG1886): F1C58_RS15685 (WP_255461158.1, 233 aa)
Not found in this genome: FlgN (COG3418), MltE (COG0741), LcrH (COG6021), LcrQ (COG6030), SctA (COG6009), SctB (COG6010), SctD (COG6011), SctE (COG5613), SctF (COG6012), SctG (COG3126), SctI (COG6013), SctJ (COG4669), SctK (COG6014), SctO (COG6015), SctP (COG6016), SctR (COG4790), SctS (COG4794), SctT (COG4791), SctU (COG4792), SctV (COG4789), SctW (COG6017), SycN (COG6023), TyeA (COG6024), YlqH (COG2257), YopE (COG6025), YopH (COG5599), YopM (COG4886), YopP (COG6026), YopR (COG6028), YopT (COG6029), YscB (COG6020), YscE (COG6019), YscG (COG6018), YscX (COG6022)
